Aromatic amino acid biosynthesis in Baekduia soli BR7-21

Genome GCF_007970665.1 (Actinomycetota); 19 of 23 orthologous groups present.

- AroGA, 3-deoxy-D-arabino-heptulosonate 7-phosphate (DAHP) synthase (COG2876; EC 2.5.1.54): FSW04_RS14285 (WP_228430473.1, 344 aa)
- AroG2, 3-deoxy-D-arabino-heptulosonate 7-phosphate (DAHP) synthase (COG3200; EC 2.5.1.54): FSW04_RS00255 (WP_146915039.1, 461 aa)
- AroB, 3-dehydroquinate synthetase (COG0337; EC 4.2.3.4): FSW04_RS18550 (WP_146921734.1, 512 aa)
- AroQ, 3-dehydroquinate dehydratase (COG0757; EC 4.2.1.10): FSW04_RS18545 (WP_146921733.1, 147 aa), FSW04_RS20495 (WP_228430608.1, 171 aa)
- AroE, Shikimate 5-dehydrogenase (COG0169; EC 1.1.1.25): FSW04_RS18685 (WP_146921758.1, 289 aa)
- AroK, Shikimate kinase (COG0703; EC 2.7.1.71): FSW04_RS18550 (WP_146921734.1, 512 aa)
- AroA, 5-enolpyruvylshikimate-3-phosphate synthase (COG0128; EC 2.5.1.19): FSW04_RS14295 (WP_146920377.1, 433 aa)
- AroC, Chorismate synthase (COG0082; EC 4.2.3.5): FSW04_RS18555 (WP_146921735.1, 388 aa)
- AroH, Chorismate mutase AroH (COG4401; EC 5.4.99.5): FSW04_RS14275 (WP_146920371.1, 121 aa)
- PheA2, Prephenate dehydratase (COG0077; EC 4.2.1.51): FSW04_RS03865 (WP_146916443.1, 283 aa)
- TyrA, Prephenate dehydrogenase (COG0287; EC 1.3.1.12): FSW04_RS14290 (WP_146920375.1, 324 aa)
- TrpE, Anthranilate/para-aminobenzoate synthases component I (COG0147): FSW04_RS19965 (WP_146921988.1, 494 aa), FSW04_RS27585 (WP_228430695.1, 569 aa)
- PabA, Anthranilate/para-aminobenzoate synthase component II (glutamine amidotransferase) (COG0512): FSW04_RS19960 (WP_146921987.1, 188 aa)
- TrpD, Anthranilate phosphoribosyltransferase glycosyltransferase domain (COG0547; EC 2.4.2.18): FSW04_RS19955 (WP_146921986.1, 345 aa)
- TrpF, Phosphoribosylanthranilate isomerase (COG0135; EC 5.3.1.24): FSW04_RS19940 (WP_228430603.1, 231 aa)
- TrpC, Indole-3-glycerol phosphate synthase (COG0134; EC 4.1.1.48): FSW04_RS19950 (WP_146921985.1, 269 aa)
- TrpA, Tryptophan synthase alpha chain (COG0159; EC 4.2.1.20): FSW04_RS19925 (WP_146921980.1, 262 aa)
- TrpB, Tryptophan synthase beta chain (COG0133; EC 4.2.1.20): FSW04_RS19935 (WP_146921982.1, 387 aa)
- TrpB2, Predicted alternative tryptophan synthase beta-subunit (paralog of TrpB) (COG1350; EC 4.2.1.20): FSW04_RS24830 (WP_146923163.1, 455 aa)
Not found in this genome: AroG1 (COG0722), AroD (COG0710), AroK2 (COG1685), PheA (COG1605)
